Mitochondrial fatty acid oxidation disorders
Organism: Pan troglodytes. WikiPathways WP5123.
This pathway was inferred from Homo sapiens pathway WP5123.gpml (WP5123_r137660) with a 100.0% conversion rate.
Classified as: carnitine palmitoyltransferase II deficiency; fatty acid beta degradation pathway; classic metabolic pathway; carnitine-acylcarnitine translocase deficiency; carnitine palmitoyltransferase I deficiency; carnitine palmitoyltransferase I deficiency pathway

Fatty Acids (FAs) consists of several chain lengths (short, medium and long chain), which all need to be converted to CoA-bound esters to cross the inner mitochondrial membrane. The long-chain lengths however also need additional carnitine esterification.

Several diseases are linked to the proteins in this pathway, which can be categorized into four groups: 1. entry of long-chain FAs into mitochondria disorders; 2. intra-mitochondrial beta-oxidation membrane-bound proteins defects involving long-chain FAs; 3. intra-mitochondrial beta-oxidation matrix proteins defects involving short and medium-chain FAs; 4. impaired electron transfer to Oxidative phosphorylation (OXPHOS) system. 

This pathway has been inspired by Chapter 17 of the book of Blau (ISBN 3642403360 (978-3642403361)), edition 4 and build on top of the original Mitochondrial long chain fatty acid beta-oxidation pathway.

Proteins on this pathway have targeted assays available via the CPTAC Assay Portal.

Steps of the pathway (the order is not curated; it follows the arrows of the diagram):
1. (C12 FA, C7 FA, C8 FA, C9 FA, C10 FA, C4 FA, C6 FA) is linked to (C12 FA, C7 FA, C8 FA, C9 FA, C10 FA, C4 FA, C6 FA)
2. (C14 FA, C16 FA, C18 FA, C15 FA, C17 FA) -> Long chain fatty acid
3. Long chain fatty acid is linked to Long chain fatty acid (catalysed by (ACSL4, ACSL1, ACSF2, ACSL3))
4. Long chain fatty acid => Long chain acyl-CoA
5. Long chain acyl-CoA + Carnitine -> Long chain acyl-carnitine [extracellular region] + CoASH [extracellular region] (catalysed by CPT1A [extracellular region]; linked disease: Carnitine palmitoyl- transferase I deficiency)
6. Long chain acyl-carnitine [extracellular region] is linked to Long chain acyl-carnitine [extracellular region] (also taking part, side not shown in the drawing: Carnitine [extracellular region]; catalysed by SLC25A20 [extracellular region]; linked disease: Carnitine acylcarnitine translocase deficiency)
7. Long chain acyl-carnitine [extracellular region] + CoASH [extracellular region] -> Long chain acyl-CoA [extracellular region] + Carnitine [extracellular region] (catalysed by CPT2 [extracellular region]; linked disease: Carnitine palmitoyl- transferase II deficiency)
8. Long chain acyl-CoA [extracellular region] -> C18 Acyl-CoA [extracellular region]
9. Long chain acyl-CoA [extracellular region] -> C16 Acyl-CoA [extracellular region]
10. Long chain acyl-CoA [extracellular region] -> C14 Acyl-CoA [extracellular region]
11. C18 Acyl-CoA [extracellular region] + FAD+ [extracellular region] => C18 Enoyl-CoA [extracellular region] + FADH2 [extracellular region] (catalysed by ACADVL [extracellular region]; linked disease: Very long-chain acyl CoA dehydrogenase deficiency)
12. C18 Enoyl-CoA [extracellular region] => C16 Acyl-CoA [extracellular region] (catalysed by 2xHADHA:HADHB complex)
13. C16 Acyl-CoA [extracellular region] -> C16 Acyl-CoA [extracellular region]
14. C16 Acyl-CoA [extracellular region] => C16 Enoyl-CoA [extracellular region] (catalysed by ACADVL [extracellular region]; linked disease: Very long-chain acyl CoA dehydrogenase deficiency)
15. C16 Enoyl-CoA [extracellular region] => C14 Acyl-CoA [extracellular region] (catalysed by 2xHADHA:HADHB complex)
16. C14 Acyl-CoA [extracellular region] -> C14 Acyl-CoA [extracellular region]
17. C14 Acyl-CoA [extracellular region] => C14 Enoyl-CoA [extracellular region] (catalysed by ACADVL [extracellular region]; linked disease: Very long-chain acyl CoA dehydrogenase deficiency)
18. C14 Enoyl-CoA [extracellular region] => C12 acyl-CoA [extracellular region] + Acetyl-CoA [extracellular region] (catalysed by 2xHADHA:HADHB complex; linked disease: Mitochondrial trifunctional protein deficiency, Isolated deficiency of long-chain 3-hydroxyacyl- CoA dehydrogenase, Isolated deficiency of long-chain 3-ketoacyl CoA thiolase)
19. Carnitine is linked to Carnitine (catalysed by SLC22A5; linked disease: Carnitine transporter deficiency)
20. Enoyl-CoA [extracellular region] -> 3-OH acyl-CoA [extracellular region] (catalysed by HADHA [extracellular region]; promoted by H2O [extracellular region]; dashed line)
21. 3-OH acyl-CoA [extracellular region] -> 3-ketoacyl-CoA [extracellular region] + NADH + H+ [extracellular region] (catalysed by HADHA [extracellular region]; promoted by NAD+ [extracellular region]; dashed line)
22. 3-ketoacyl-CoA [extracellular region] -> Acetyl-CoA [extracellular region] (catalysed by HADHB [extracellular region]; dashed line)
23. HADHA [extracellular region] -> Isolated deficiency of long-chain 3-hydroxyacyl- CoA dehydrogenase [extracellular region] (dashed line)
24. 2,4 Dienoyl-CoA -> cis-D3-Enoyl-CoA (catalysed by PECR)
25. cis-D3-Enoyl-CoA -> Trans-D2-enoyl-CoA (catalysed by ECI1)
26. Trans-D2-enoyl-CoA -> 3-L-Hydroxyacyl-CoA (catalysed by EHHADH)
27. 3-L-Hydroxyacyl-CoA -> 3-Ketoacyl-CoA (catalysed by (HADHA, HADH))
28. 3-Ketoacyl-CoA -> Acyl-CoA (n-2) + Acetyl-CoA (catalysed by SCP2)
29. HADHB [extracellular region] -> Isolated deficiency of long-chain 3-ketoacyl CoA thiolase [extracellular region] (dashed line)

Also drawn, without a connecting line: Acyl-CoA [extracellular region]; ACADL; ACADM; ACADM [extracellular region]; ACADS; ACADS [extracellular region]; ACADL [extracellular region]

Gene products (19): SCP2, EHHADH, ECI1, ACADS, HADHA, ACADL, ACADM, HADH, PECR, ACSL4, CPT1A, ACSL1, CPT2, ACSF2, ACSL3, SLC25A20, ACADVL, SLC22A5, HADHB

Small molecules: 3-Ketoacyl-CoA, cis-D3-Enoyl-CoA, Acetyl-CoA, 3-L-Hydroxyacyl-CoA, Trans-D2-enoyl-CoA, Acyl-CoA (n-2), 2,4 Dienoyl-CoA, CoASH, Long chain acyl-CoA, Carnitine, FAD+, Acyl-CoA, Long chain acyl-carnitine, Long chain fatty acid, C12 FA, C14 FA, C16 FA, C18 FA, C15 FA, C17 FA, C7 FA, C8 FA, C9 FA, C10 FA, C4 FA, C6 FA, C18 Acyl-CoA, C16 Acyl-CoA, C14 Acyl-CoA, C18 Enoyl-CoA, C16 Enoyl-CoA, C14 Enoyl-CoA, FADH2, C12 acyl-CoA

Diagram labels: C4-C12 Short and medium chain FAs (saturated); C14-C18 long chain FAs (saturated); Plasma membrane; Carnitine transporter; Long-chain FA transporters; Outer mitochondrial membrane; Inner mitochondrial membrane; Beta-oxidation long-chain substrates; Beta-oxidation short- and medium-chain substrates; Alpha subunit; Beta subunit; Mitochondrial trifunctional protein complex (mTFP or MTP)
Notes on components:
- HADHA: similiar to: ECHA RAT
- ACADS: short-chain specific acyl-CoA dehydrogenase
- HADHA: long-chain 3-hydroxyacyl-CoA dehydrogenase
- HADHA: Position 498+510 in amino acid sequence [PMID:30850536]
- ACADL: long-chain specific acyl-CoA dehydrogenase
- ACADM: medium-chain specific acyl-CoA dehydrogenase
- C10 FA: Annotated with anion ID
- C4 FA: Annotated with anion ID
- C6 FA: Annotated with anion ID
- HADHA: long-chain enoyl-CoA hydratase
- HADHA: Position 151+173 in amino acid sequence [PMID:30850536]
- HADHB: long-chain 3-ketoacyl-CoA thiolase
Literature for components:
- HADHA: PMID 30850536
References:
- Rinaldo P et al. (2002) Fatty acid oxidation disorders. Annu Rev Physiol. PMID 11826276
- Xia C et al. (2019) Crystal structure of human mitochondrial trifunctional protein, a fatty acid β-oxidation metabolon. Proc Natl Acad Sci U S A. PMID 30850536
- Blau, N. et al. (2014) Physician's Guide to the Diagnosis, Treatment, and Follow-Up of Inherited Metabolic Diseases, Chapter 17 ISBN 978-3-642-40337-8. PMID NA